Galactose metabolism in Bacteroides stercorirosoris

Class: Carbohydrate metabolism. Proteins placed by automatic annotation (unreviewed entries).

Member: UDP-glucose 4-epimerase (EC 5.1.3.2). Genes: SAMN05444350_11894 (A0A1M6HIX7)
  UDP-alpha-D-glucose = UDP-alpha-D-galactose [RHEA:22168]
